Organism: Acer truncatum
Source: MapMan bin assignment (PLAZA 5.0)

Tryptophan aminotransferase (2):
Atru.chr11.2095 Atru.chr9.2545

Flavin-dependent monooxygenase (8):
Atru.chr5.1279 Atru.chr7.2170 Atru.chr7.1351 Atru.chr4.1849 Atru.chr5.1278 Atru.chr7.2344 Atru.chr3.548 Atru.chr5.1916

MapMan bin: Phytohormone action > auxin > biosynthesis > indole-3-pyruvic acid (IPyA) pathway
Identifier: 11.2.1.1
Parent bin: Phytohormone action > auxin > biosynthesis
Child terms with annotated genes: Phytohormone action > auxin > biosynthesis > indole-3-pyruvic acid (IPyA) pathway > tryptophan aminotransferase (2); Phytohormone action > auxin > biosynthesis > indole-3-pyruvic acid (IPyA) pathway > flavin-dependent monooxygenase (YUCCA) (8)
